9601 (GEMsforTrophicLevels): Starch and sucrose metabolism
Organism: Pongo abelii
38 reactions and 30 genes.

1. HMR_4122, EC 1.1.1.22
   H2O + 2 NAD+ + UDP-glucose → 3 H+ + 2 NADH + UDP-glucuronate  (cytosol)
   Genes: UGDH
   Evidence: PMID 9737970, 9850599

2. HMR_4837, EC 3.2.1.28
   H2O + trehalose → 2 glucose  (extracellular)
   Genes: PGGHG or TREH
   Evidence: PMID 5125320, 8222277, 8773341, 9427547

3. HMR_9727, EC 2.4.1.11
   UDP-glucose → H+ + UDP + glycogen  (cytosol)
   Genes: PPP1R3C or GYS2 or GYS1 or ENSPPYG00000018369

4. HMR_8568, EC 3.2.1.1
   H2O + maltodecaose → fructose + maltononaose  (cytosol)
   Genes: ENSPPYG00000001101 or LOC100450383 or ENSPPYG00000010607 or ENSPPYG00000010653 or ENSPPYG00000029665

5. Alpha-Amylase (HMR_8570), EC 3.2.1.1
   2 H2O + maltononaose → 2 fructose + maltoheptaose  (cytosol)
   Genes: ENSPPYG00000001101 or LOC100450383 or ENSPPYG00000010607 or ENSPPYG00000010653 or ENSPPYG00000029665

6. Alpha-Amylase (HMR_8572), EC 3.2.1.1
   H2O + maltoheptaose → fructose + maltohexaose  (cytosol)
   Genes: ENSPPYG00000001101 or LOC100450383 or ENSPPYG00000010607 or ENSPPYG00000010653 or ENSPPYG00000029665

7. Alpha-Amylase (HMR_8574), EC 3.2.1.1
   H2O + maltohexaose → fructose + maltopentaose  (cytosol)
   Genes: ENSPPYG00000001101 or LOC100450383 or ENSPPYG00000010607 or ENSPPYG00000010653 or ENSPPYG00000029665

8. Alpha-Amylase (HMR_8576), EC 3.2.1.1
   H2O + maltopentaose → fructose + maltotetraose  (cytosol)
   Genes: ENSPPYG00000001101 or LOC100450383 or ENSPPYG00000010607 or ENSPPYG00000010653 or ENSPPYG00000029665

9. Alpha-Amylase (HMR_8578), EC 3.2.1.1
   H2O + maltotetraose → fructose + maltotriose  (cytosol)
   Genes: ENSPPYG00000001101 or LOC100450383 or ENSPPYG00000010607 or ENSPPYG00000010653 or ENSPPYG00000029665

10. HMR_8591, EC 3.2.1.20
   H2O + maltotriose → glucose + maltose  (cytosol)
   Genes: GANC or ENSPPYG00000018074

11. Alpha-Amylase (HMR_8582), EC 3.2.1.1
   H2O + maltose → 2 fructose  (cytosol)
   Genes: ENSPPYG00000001101 or LOC100450383 or ENSPPYG00000010607 or ENSPPYG00000010653 or ENSPPYG00000029665

12. HMR_8587, EC 3.2.1.20
   H2O + maltose → 2 glucose  (cytosol)
   Genes: GANC or ENSPPYG00000018074

13. Alpha-Amylase (HMR_8580), EC 3.2.1.1
   H2O + maltotriose → fructose + maltose  (cytosol)
   Genes: ENSPPYG00000001101 or LOC100450383 or ENSPPYG00000010607 or ENSPPYG00000010653 or ENSPPYG00000029665

14. HMR_8569, EC 3.2.1.1
   H2O + maltodecaose → glucose + maltononaose  (extracellular)
   Genes: ENSPPYG00000001101 or LOC100450383 or ENSPPYG00000010607 or ENSPPYG00000010653 or ENSPPYG00000029665

15. Alpha-Amylase (HMR_8571), EC 3.2.1.1
   2 H2O + maltononaose → 2 glucose + maltoheptaose  (extracellular)
   Genes: ENSPPYG00000001101 or LOC100450383 or ENSPPYG00000010607 or ENSPPYG00000010653 or ENSPPYG00000029665

16. Alpha-Amylase (HMR_8573), EC 3.2.1.1
   H2O + maltoheptaose → glucose + maltohexaose  (extracellular)
   Genes: ENSPPYG00000001101 or LOC100450383 or ENSPPYG00000010607 or ENSPPYG00000010653 or ENSPPYG00000029665

17. Alpha-Amylase (HMR_8575), EC 3.2.1.1
   H2O + maltohexaose → glucose + maltopentaose  (extracellular)
   Genes: ENSPPYG00000001101 or LOC100450383 or ENSPPYG00000010607 or ENSPPYG00000010653 or ENSPPYG00000029665

18. Alpha-Amylase (HMR_8577), EC 3.2.1.1
   H2O + maltopentaose → glucose + maltotetraose  (extracellular)
   Genes: ENSPPYG00000001101 or LOC100450383 or ENSPPYG00000010607 or ENSPPYG00000010653 or ENSPPYG00000029665

19. Alpha-Amylase (HMR_8579), EC 3.2.1.1
   H2O + maltotetraose → glucose + maltotriose  (extracellular)
   Genes: ENSPPYG00000001101 or LOC100450383 or ENSPPYG00000010607 or ENSPPYG00000010653 or ENSPPYG00000029665

20. HMR_8581, EC 3.2.1.1
   H2O + maltotriose → glucose + maltose  (extracellular)
   Genes: ENSPPYG00000001101 or LOC100450383 or ENSPPYG00000010607 or ENSPPYG00000010653 or ENSPPYG00000029665

21. HMR_3989, EC 3.2.1.20
   H2O + maltose → 2 glucose  (extracellular)
   Genes: GANC or CAPN3 or GAA or ENSPPYG00000018074
   Evidence: PMID 1885588, 2141837, 3128290, 6362728, 7358666

22. HMR_8592, EC 3.2.1.20
   H2O + maltotriose → glucose + maltose  (lysosome)
   Genes: GAA

23. HMR_8589, EC 3.2.1.20
   H2O + maltose → 2 glucose  (lysosome)
   Genes: GAA

24. HMR_8583, EC 3.2.1.3
   8 H2O + starch structure 1 → 8 glucose + starch structure 2  (extracellular)
   Genes: ENSPPYG00000018074

25. HMR_8584, EC 3.2.1.10
   H2O + starch structure 2 → glucose + maltose  (extracellular)
   Genes: SI

26. Alpha-Amylase, Extracellular (Glygn2 -> Glygn4) (AMY2e), EC 3.2.1.1
   8 H2O + glycogenin G4G7 → 8 glucose + Glycogen, Structure 4 (Glycogenin-1,6-{2[1,4-Glc], [1,4-Glc]})  (extracellular)
   Genes: (SLC7A9 and SLC3A1) or ENSPPYG00000001101 or SLC3A2 or ENSPPYG00000010607 or ENSPPYG00000010653 or ENSPPYG00000029665

27. Oligo-1, 6-Glucosidase (Glygn4 -> Glygn5), Extracellular (O16G1e), EC 3.2.1.10
   H2O + Glycogen, Structure 4 (Glycogenin-1,6-{2[1,4-Glc], [1,4-Glc]}) → glucose + Glycogen, Structure 5 (Glycogenin-2[1,4-Glc])  (extracellular)
   Genes: SI

28. Alpha, Alpha-Trehalase (TREH), EC 3.2.1.28
   H2O + trehalose → 2 glucose  (cytosol)
   Genes: PGGHG or TREH

29. UDPglucose Pyrophosphohydrolase (r0093), EC 3.6.1.45
   H2O + UDP-glucose → 2 H+ + UMP + glucose-1-phosphate  (extracellular)
   Genes: ENPP3 or ENPP1
   Evidence: PMID 11579996, 11946484, 12429023, 12846830, 1315502, 2822037, 2848456, 3001038, 4403504, 7532398, 7860751, 8001561

30. HMR_5395, EC 2.4.1.186
   glycogenin + 8 UDP-glucose → glycogenin G8 + 8 H+ + 8 UDP  (cytosol)
   Genes: GYG2 or GYG1
   Evidence: PMID 12133002, 4475632, 5810070

31. HMR_5396, EC 2.4.1.11
   glycogenin G8 + 3 UDP-glucose → glycogenin G11 + 3 H+ + 3 UDP  (cytosol)
   Genes: GYS2 or GYS1 or GYG2 or GYG1
   Evidence: PMID 12133002, 4475632, 5810070

32. HMR_5397, EC 2.4.1.18
   glycogenin G11 → glycogenin G4G7  (cytosol)
   Genes: GBE1
   Evidence: PMID 12133002, 4475632, 5810070

33. HMR_5398, EC 2.4.1.1
   glycogenin G4G7 + 3 Pi → 3 glucose-1-phosphate + glycogenin G4G4  (cytosol)
   Genes: PYGM or PYGL or PYGB
   Evidence: PMID 12133002, 4475632, 5810070

34. 3-Phospho-D-Glyceroyl-Phosphate:Alpha-D-Glucose-1-Phosphate 6-Phosphotransferase (HMR_8585), EC 2.7.1.106
   1,3-bisphospho-D-glycerate + glucose-1-phosphate → 3-phospho-D-glycerate + glucose-1,6-bisphosphate  (cytosol)
   Genes: PGM2L1

35. HMR_5399, EC 2.4.1.25
   glycogenin G4G4 → glycogenin G7G1  (cytosol)
   Genes: AGL
   Evidence: PMID 12133002, 4475632, 5810070

36. HMR_5400, EC 3.2.1.33
   glycogenin G7G1 + H2O → glucose + glycogenin G7  (cytosol)
   Genes: AGL
   Evidence: PMID 12133002, 4475632, 5810070

37. HMR_5401, EC 2.4.1.1
   glycogenin G7 + 7 Pi → 7 glucose-1-phosphate + glycogenin  (cytosol)
   Genes: PYGM or PYGL or PYGB
   Evidence: PMID 12133002, 4475632, 5810070

38. Glycogen Debranching Enzyme (GLDBRAN), EC 3.2.1.33
   glycogenin G4G4 + H2O → glucose + glycogenin G7  (cytosol)
   Genes: AGL
   Evidence: PMID 1374391

Genes: GANC, CAPN3, GAA, ENSPPYG00000018074, UGDH, PGGHG, TREH, GYG2, GYG1, GYS2, GYS1, PPP1R3C, ENSPPYG00000018369, GBE1, PYGM, PYGL, PYGB, AGL, ENSPPYG00000001101, LOC100450383, ENSPPYG00000010607, ENSPPYG00000010653, ENSPPYG00000029665, SI, PGM2L1, SLC7A9, SLC3A1, SLC3A2, ENPP3, ENPP1